Organism: Salmonella enterica subsp. enterica serovar Typhi. Proteins placed by automatic annotation (unreviewed entries).

Sub-pathway: 2,5-dioxopentanoate from D-glucarate
Step 1 of 2: glucarate dehydratase (EC 4.2.1.40). Genes: ygcX (t2869, Q8Z443)
  D-glucarate = 5-dehydro-4-deoxy-D-glucarate + H2O [RHEA:14573]

Pathway: D-glucarate degradation (carbohydrate acid metabolism) in Salmonella enterica subsp. enterica serovar Typhi.
